Cell wall organisation > lignin > monolignol conjugation and polymerization
Panicum hallii, MapMan bin assignment (PLAZA 5.0)

Identifier: 21.6.2
Parent bin: Cell wall organisation > lignin
Child terms with annotated genes: Cell wall organisation > lignin > monolignol conjugation and polymerization > p-coumaroyl-CoA:monolignol transferase (PMT) (3); Cell wall organisation > lignin > monolignol conjugation and polymerization > lignin laccase (6); Cell wall organisation > lignin > monolignol conjugation and polymerization > lignin peroxidase (6)

Cell wall organisation > lignin > monolignol conjugation and polymerization > p-coumaroyl-CoA:monolignol transferase (PMT) (3):
- Pahal.3G110100
- Pahal.3G380700
- Pahal.5G402300

Cell wall organisation > lignin > monolignol conjugation and polymerization > lignin laccase (6):
Pahal.3G252100, Pahal.3G252800, Pahal.5G093600, Pahal.5G094200, Pahal.5G094300, Pahal.9G515400

Cell wall organisation > lignin > monolignol conjugation and polymerization > lignin peroxidase (6):
Pahal.5G291400, Pahal.5G422200, Pahal.5G422300, Pahal.5G422400, Pahal.5G422600, Pahal.7G148900
